Organism: Sorghum bicolor
Source: MapMan bin assignment (PLAZA 5.0)

Subgroup 1 (23):
LOC8075562 LOC8068943 LOC8055653 LOC8060138 LOC8055063 LOC110433298 LOC8065027 Sobic.008G051700 LOC8063620 LOC110434350 LOC8073765 LOC8084674 LOC8070522 LOC8074146 LOC8083331 LOC8083803 LOC110435797 Sobic.008G051500 LOC8071499 LOC8080199 LOC8061192 LOC8079871 Sobic.005G022400

Subgroup 2 (3):
- LOC8067268 (GATA transcription factor 18)
- LOC8060514 (GATA transcription factor 19)
- LOC110430900 (GATA transcription factor 20-like)

Subgroup 3 (2):
LOC8055941 LOC8056719

MapMan bin: RNA biosynthesis > transcriptional regulation > C2C2 transcription factor superfamily > GATA trancription factor families
Identifier: 15.5.1.3
Parent bin: RNA biosynthesis > transcriptional regulation > C2C2 transcription factor superfamily
Child terms with annotated genes: RNA biosynthesis > transcriptional regulation > C2C2 transcription factor superfamily > GATA trancription factor families > transcription factor (A/B-GATA) (23); RNA biosynthesis > transcriptional regulation > C2C2 transcription factor superfamily > GATA trancription factor families > transcription factor (C-GATA) (3); RNA biosynthesis > transcriptional regulation > C2C2 transcription factor superfamily > GATA trancription factor families > transcription factor (D-GATA) (2)
